Endocytosis - Rhinopithecus bieti (black snub-nosed monkey)
KEGG pathway rbb04144
Organism: Rhinopithecus bieti (black snub-nosed monkey) (Eukaryotes > Animals > Mammals > Primates)
The steps and any description are KEGG's general ones. This genome's genes are matched to them by orthology.
Class: Cellular Processes > Transport and catabolism

Endocytosis is a mechanism for cells to remove ligands, nutrients, and plasma membrane (PM) proteins, and lipids from the cell surface, bringing them into the cell interior. Transmembrane proteins entering through clathrin-dependent endocytosis (CDE) have sequences in their cytoplasmic domains that bind to the APs (adaptor-related protein complexes) and enable their rapid removal from the PM. In addition to APs and clathrin, there are numerous accessory proteins including dynamin. Depending on the various proteins that enter the endosome membrane, these cargoes are sorted to distinct destinations. Some cargoes, such as nutrient receptors, are recycled back to the PM. Ubiquitylated membrane proteins, such as activated growth-factor receptors, are sorted into intraluminal vesicles and eventually end up in the lysosome lumen via multivesicular endosomes (MVEs). There are distinct mechanisms of clathrin-independent endocytosis (CIE) depending upon the cargo and the cell type.

Interactions and regulation (reference wiring, genes placed by orthology):
  Key: -> activation, -| inhibition, => induced expression, =| repressed expression, --- binding, -+- dissociation, ..> indirect effect, -/- lost interaction, ... state change.
  TGFBR1/TGFBR2 phosphorylates SMAD2/SMAD3
  the complex of 108538908 [SH3KBP1] + SH3GL1 group (SH3GL1, SH3GL3, SH3GL2, SH3GLB1, SH3GLB2) + CBL/CBLB/CBLC --- EGFR group (EGFR, PDGFRA, FGFR2, FGFR3, FGFR4, IGF1R)
  the complex of EPN3/EPN2/EPN1 + EPS15/EPS15L1 --- EGFR group
  the complex of CLTA group (CLTA, CLTB, CLTCL1, CLTC) + AP2A2 group (AP2A2, AP2A1, AP2B1, AP2M1, AP2S1) --- EHD2
  CBL group (CBL, CBLB, CBLC, NEDD4, NEDD4L, MDM2, TRAF6, RNF41, ITCH, SMURF1, SMURF2, WWP1, 108535938 [MDM2]) ubiquitinates EGFR group
  the complex of LDLRAP1 + DAB2 --- LDLR
  The complex of GRK1 group (GRK1, GRK7, GRK3, GRK2, GRK5, GRK4, GRK6) + ARRB2/ARRB1 phosphorylates CCR5/CXCR2/CXCR4
  RHOA --- IL2RA/IL2RB/IL2RG
  SRC phosphorylates CAV1/CAV2/CAV3
  EHD3 --- RBSN
  RBSN --- RAB4A; EHD1
  RAB4A --- RUFY2/RUFY1
  EHD1 --- RAB11FIP1/RAB11FIP2/RAB11FIP5
  RAB11FIP1/RAB11FIP2/RAB11FIP5 --- RAB11A
  VPS45 --- RBSN
  CHMP5 --- VPS4B/108514504 [VPS4]
  VPS4B/108514504 [VPS4] --- VTA1/108538516 [VTA1]
  CHMP7 --- CHMP4B/CHMP4A/CHMP4C
  CHMP4B/CHMP4A/CHMP4C --- PDCD6IP
  CHMP1B/CHMP1A --- the complex of VPS4B/108514504 [VPS4] + VTA1/108538516 [VTA1]; CHMP2A/CHMP2B
  HGS --- STAM2/STAM
  MVB12B/MVB12A --- PDCD6IP

Genes:
  SH3GL1 (108512110): endophilin-A2 isoform X1 [K11247]
  108512122: phosphatidylinositol 4-phosphate 5-kinase type-1 gamma isoform X1 [K00889; EC 2.7.1.68]
  VPS29 (108512426): vacuolar protein sorting-associated protein 29 isoform X1 [K18467]
  TGFBR1 (108512466): TGF-beta receptor type-1 isoform X1 [K04674; EC 2.7.11.30]
  PIP5K1C (108512667): phosphatidylinositol 4-phosphate 5-kinase type-1 gamma isoform X1 [K00889; EC 2.7.1.68]
  ARPC5 (108512721): actin-related protein 2/3 complex subunit 5 [K05754]
  IL2RB (108512733): interleukin-2 receptor subunit beta isoform X1 [K05069]
  CYTH4 (108512773): cytohesin-4 [K18441]
  CHMP2B (108512778): charged multivesicular body protein 2b [K12192]
  DNM1 (108512814): dynamin-1 isoform X1 [K01528; EC 3.6.5.5]
  SH3GLB2 (108512826): endophilin-B2 isoform X1 [K21269]
  AP2A2 (108513001): LOW QUALITY PROTEIN: AP-2 complex subunit alpha-2 [K11824]
  108513128: vacuolar protein sorting-associated protein 26A/B [K18466]
  PRKCI (108513135): protein kinase C iota type [K06069; EC 2.7.11.13]
  RAB11FIP1 (108513583): rab11 family-interacting protein 1 isoform X1 [K12484]
  ARF6 (108513680): ADP-ribosylation factor 6 [K07941]
  GRK5 (108513853): G protein-coupled receptor kinase 5 isoform X1 [K08291; EC 2.7.11.16]
  ARFGAP3 (108514002): ADP-ribosylation factor GTPase-activating protein 3 [K12493]
  CHMP2A (108514337): charged multivesicular body protein 2a [K12191]
  RABEP1 (108514342): rab GTPase-binding effector protein 1 isoform X1 [K12480]
  ACAP1 (108514435): LOW QUALITY PROTEIN: arf-GAP with coiled-coil, ANK repeat and PH domain-containing protein 1 [K12489]
  SH3GLB1 (108514499): endophilin-B1 [K11248]
  108514504: vacuolar protein sorting-associated protein 4A isoform X1 [K12196]
  SMAD3 (108514714): mothers against decapentaplegic homolog 3 isoform X1 [K23605]
  RAB11A (108514718): ras-related protein Rab-11A [K07904]
  RUFY2 (108514889): RUN and FYVE domain-containing protein 2 isoform X1 [K12482]
  PSD (108515093): PH and SEC7 domain-containing protein 1 [K12494]
  GBF1 (108515098): Golgi-specific brefeldin A-resistance guanine nucleotide exchange factor 1 isoform X1 [K18443]
  CAPZB (108515270): F-actin-capping protein subunit beta isoform X1 [K10365]
  RAB22A (108515312): ras-related protein Rab-22A [K07891]
  PARD6A (108515376): partitioning defective 6 homolog alpha isoform X1 [K06093]
  CBLC (108515670): E3 ubiquitin-protein ligase CBL-C [K22518; EC 2.3.2.27]
  KIF5B (108515926): LOW QUALITY PROTEIN: kinesin-1 heavy chain [K10396; EC 5.6.1.3]
  GRK3 (108515962): LOW QUALITY PROTEIN: beta-adrenergic receptor kinase 2 [K00910; EC 2.7.11.15]
  DAB2 (108515978): LOW QUALITY PROTEIN: disabled homolog 2 [K12475]
  RNF41 (108516011): E3 ubiquitin-protein ligase NRDP1 isoform X1 [K11981; EC 2.3.2.27]
  RAB5B (108516054): ras-related protein Rab-5B [K07888]
  IGF2R (108516180): cation-independent mannose-6-phosphate receptor isoform X1 [K06564]
  ASAP2 (108516246): arf-GAP with SH3 domain, ANK repeat and PH domain-containing protein 2 isoform X1 [K12488]
  RAB31 (108516417): ras-related protein Rab-31 [K07891]
  SNF8 (108516480): vacuolar-sorting protein SNF8 isoform X1 [K12188]
  EPN3 (108516506): epsin-3 isoform X1 [K12471]
  TGFBR2 (108516558): TGF-beta receptor type-2 [K04388; EC 2.7.11.30]
  SPART (108516584): spartin [K19366]
  EHD3 (108516629): EH domain-containing protein 3 isoform X1 [K12476]
  EPN2 (108516764): epsin-2 isoform X1 [K12471]
  108516960: actin-related protein 3-like [K18584]
  GIT1 (108517295): ARF GTPase-activating protein GIT1 isoform X1 [K05737]
  VPS37D (108517364): vacuolar protein sorting-associated protein 37D [K12185]
  SNX4 (108517436): LOW QUALITY PROTEIN: sorting nexin-4 [K17919]
  CCR5 (108517666): C-C chemokine receptor type 5 [K04180]
  LDLRAP1 (108518034): LOW QUALITY PROTEIN: low density lipoprotein receptor adapter protein 1 [K12474]
  RAB5C (108518346): ras-related protein Rab-5C [K07889]
  CLTCL1 (108518391): clathrin heavy chain 2 isoform X1 [K04646]
  WIPF1 (108518515): LOW QUALITY PROTEIN: WAS/WASL-interacting protein family member 1 [K19475]
  GRK2 (108518610): beta-adrenergic receptor kinase 1 isoform X1 [K00910; EC 2.7.11.15]
  SNX32 (108518633): sorting nexin-32 isoform X1 [K17920]
  TSG101 (108519244): LOW QUALITY PROTEIN: tumor susceptibility gene 101 protein [K12183]
  SMAD2 (108519603): mothers against decapentaplegic homolog 2 isoform X1 [K04500]
  KIF5A (108519708): kinesin heavy chain [K10396; EC 5.6.1.3]
  CHMP4C (108519736): charged multivesicular body protein 4c [K24782]
  SRC (108519844): proto-oncogene tyrosine-protein kinase Src isoform X1 [K05704; EC 2.7.10.2]
  RBSN (108519908): rabenosyn-5 [K12481]
  108520227: heat shock 70 kDa protein 1 [K03283]
  108520228: heat shock 70 kDa protein 1-like [K03283]
  IQSEC2 (108520300): IQ motif and SEC7 domain-containing protein 2 isoform X1 [K12495]
  SNX2 (108520383): LOW QUALITY PROTEIN: sorting nexin-2 [K17917]
  ARRB2 (108520727): beta-arrestin-2 isoform X1 [K04439]
  ACTR3B (108520763): actin-related protein 3B [K18584]
  RAB11FIP3 (108521127): rab11 family-interacting protein 3 isoform X1 [K12485]
  RAB5A (108521254): ras-related protein Rab-5A [K07887]
  WIPF3 (108521497): LOW QUALITY PROTEIN: WAS/WASL-interacting protein family member 3 [K19475]
  GRK1 (108521833): rhodopsin kinase [K00909; EC 2.7.11.14]
  STAMBP (108521866): STAM-binding protein isoform X1 [K11866; EC 3.4.19.12]
  ARFGAP2 (108521958): ADP-ribosylation factor GTPase-activating protein 2 isoform X1 [K12493]
  EGFR (108522039): epidermal growth factor receptor isoform X1 [K04361; EC 2.7.10.1]
  GRK7 (108522348): rhodopsin kinase [K00909; EC 2.7.11.14]
  ARFGEF2 (108522524): brefeldin A-inhibited guanine nucleotide-exchange protein 2 isoform X1 [K18442]
  108522562: popy class I histocompatibility antigen, alpha chain E isoform X1 [K06751]
  108522670: sorting nexin-5/6/32 [K17920]
  GRK4 (108522739): LOW QUALITY PROTEIN: G protein-coupled receptor kinase 4 [K08291; EC 2.7.11.16]
  108522812: dynamin-2-like [K23484; EC 3.6.5.5]
  DNM2 (108522813): dynamin-2 isoform X1 [K23484; EC 3.6.5.5]
  PARD6G (108522983): partitioning defective 6 homolog gamma [K06093]
  108523020: Arf-GAP with GTPase, ANK repeat and PH domain-containing protein 1/3/4/5/6/9/11 [K12491]
  CYTH2 (108523118): cytohesin-2 isoform X1 [K18441]
  WASL (108523244): LOW QUALITY PROTEIN: neural Wiskott-Aldrich syndrome protein [K23612]
  CHMP3 (108523296): charged multivesicular body protein 3 [K12193]
  TFRC (108523393): transferrin receptor protein 1 isoform X1 [K06503]
  SMURF1 (108523576): E3 ubiquitin-protein ligase SMURF1 [K04678; EC 2.3.2.26]
  ARPC1B (108523680): actin related protein 2/3 complex, subunit 1A/1B [K05757]
  WASHC1 (108523846): LOW QUALITY PROTEIN: WAS protein family homolog 1 [K18461]
  IQSEC3 (108523850): LOW QUALITY PROTEIN: IQ motif and SEC7 domain-containing protein 3 [K12495]
  CYTH3 (108523991): cytohesin-3 [K18441]
  PML (108524152): protein PML isoform X1 [K10054; EC 2.3.2.-]
  VPS36 (108524240): vacuolar protein-sorting-associated protein 36 isoform X1 [K12190]
  AGAP2 (108524394): LOW QUALITY PROTEIN: arf-GAP with GTPase, ANK repeat and PH domain-containing protein 2 [K17848]
  SNX12 (108524653): LOW QUALITY PROTEIN: sorting nexin-12 [K17918]
  IQSEC1 (108524783): IQ motif and SEC7 domain-containing protein 1 isoform X1 [K12495]
  PLD2 (108524801): phospholipase D2 [K01115; EC 3.1.4.4]
  AP2M1 (108524852): AP-2 complex subunit mu isoform X1 [K11826]
  108524861: Arf-GAP with GTPase, ANK repeat and PH domain-containing protein 1/3/4/5/6/9/11 [K12491]
  STAM2 (108525019): LOW QUALITY PROTEIN: signal transducing adapter molecule 2 [K04705]
  108525667: HLA class I histocompatibility antigen, B-38 alpha chain isoform X1 [K06751]
  108526025: sorting nexin-3/12 [K17918]
  DNM3 (108526256): dynamin-3 isoform X1 [K01528; EC 3.6.5.5]
  VPS4B (108526371): vacuolar protein sorting-associated protein 4B [K12196]
  VPS37A (108526459): vacuolar protein sorting-associated protein 37A isoform X1 [K12185]
  PSD3 (108526478): PH and SEC7 domain-containing protein 3 isoform X1 [K12494]
  CAPZA2 (108526530): F-actin-capping protein subunit alpha-2 isoform X1 [K10364]
  AMPH (108526568): amphiphysin isoform X1 [K12562]
  VPS25 (108526768): vacuolar protein-sorting-associated protein 25 [K12189]
  RHOA (108526989): transforming protein RhoA [K04513]
  EEA1 (108527188): LOW QUALITY PROTEIN: early endosome antigen 1 [K12478]
  CHMP1B (108527486): charged multivesicular body protein 1b [K12197]
  STAM (108527750): signal transducing adapter molecule 1 isoform X1 [K04705]
  LDLR (108527932): low-density lipoprotein receptor [K12473]
  CAPZA1 (108528096): F-actin-capping protein subunit alpha-1 [K10364]
  108528429: mamu class I histocompatibility antigen, alpha chain F [K06751]
  108528432: saoe class I histocompatibility antigen, C alpha chain-like isoform X1 [K06751]
  108528436: HLA class I histocompatibility antigen, A-11 alpha chain isoform X1 [K06751]
  CBL (108528599): E3 ubiquitin-protein ligase CBL [K04707; EC 2.3.2.27]
  ASAP1 (108528634): LOW QUALITY PROTEIN: arf-GAP with SH3 domain, ANK repeat and PH domain-containing protein 1 [K12488]
  CAV1 (108528700): caveolin-1 isoform X1 [K06278]
  CAV2 (108528701): caveolin-2 isoform X1 [K12958]
  VPS37C (108528785): LOW QUALITY PROTEIN: vacuolar protein sorting-associated protein 37C [K12185]
  108528791: heat shock cognate 71 kDa protein [K03283]
  ZFYVE16 (108528889): zinc finger FYVE domain-containing protein 16 [K04679]
  RAB11FIP2 (108529155): rab11 family-interacting protein 2 [K12484]
  IST1 (108529166): IST1 homolog isoform X1 [K19476]
  SMAP1 (108529181): stromal membrane-associated protein 1 [K12486]
  CHMP1A (108529182): charged multivesicular body protein 1a [K12197]
  PARD3 (108529253): partitioning defective 3 homolog isoform X1 [K04237]
  108529365: ADP-ribosylation factor 2-like isoform X1 [K07937]
  VPS26B (108529669): vacuolar protein sorting-associated protein 26B [K18466]
  FGFR2 (108529768): fibroblast growth factor receptor 2 isoform X1 [K05093; EC 2.7.10.1]
  IL2RA (108529907): interleukin-2 receptor subunit alpha isoform X1 [K05068]
  ARAP3 (108530209): arf-GAP with Rho-GAP domain, ANK repeat and PH domain-containing protein 3 isoform X1 [K12490]
  PIP5K1B (108530266): phosphatidylinositol 4-phosphate 5-kinase type-1 beta isoform X1 [K00889; EC 2.7.1.68]
  108530360: actin related protein 2/3 complex, subunit 3 [K05756]
  SMAP2 (108530400): stromal membrane-associated protein 2 isoform X1 [K12486]
  ACAP2 (108530511): LOW QUALITY PROTEIN: arf-GAP with coiled-coil, ANK repeat and PH domain-containing protein 2 [K12489]
  SH3GL3 (108530678): endophilin-A3 [K11247]
  ARF5 (108530781): ADP-ribosylation factor 5 [K07940]
  PSD2 (108530846): PH and SEC7 domain-containing protein 2 isoform X1 [K12494]
  CAV3 (108530950): caveolin-3 [K12959]
  AP2S1 (108531062): AP-2 complex subunit sigma isoform X1 [K11827]
  ZFYVE9 (108531192): zinc finger FYVE domain-containing protein 9 [K04679]
  MVB12B (108531347): multivesicular body subunit 12B isoform X1 [K12186]
  ARPC5L (108531367): actin-related protein 2/3 complex subunit 5-like protein [K05754]
  VPS26A (108531507): vacuolar protein sorting-associated protein 26A [K18466]
  WWP1 (108531641): NEDD4-like E3 ubiquitin-protein ligase WWP1 isoform X1 [K05633; EC 2.3.2.26]
  EPS15 (108531803): epidermal growth factor receptor substrate 15 isoform X1 [K12472]
  HSPA8 (108531954): LOW QUALITY PROTEIN: heat shock cognate 71 kDa protein [K03283]
  IL2RG (108532108): cytokine receptor common subunit gamma isoform X1 [K05070]
  MDM2 (108532254): E3 ubiquitin-protein ligase Mdm2 isoform X1 [K06643; EC 2.3.2.27]
  FGFR3 (108532286): LOW QUALITY PROTEIN: fibroblast growth factor receptor 3 [K05094; EC 2.7.10.1]
  AGAP3 (108532534): arf-GAP with GTPase, ANK repeat and PH domain-containing protein 3 isoform X1 [K12491]
  RAB11FIP5 (108532544): rab11 family-interacting protein 5 isoform X1 [K12484]
  RAB10 (108532677): ras-related protein Rab-10 isoform X1 [K07903]
  DNAJC6 (108532883): putative tyrosine-protein phosphatase auxilin [K09526]
  BIN1 (108532998): myc box-dependent-interacting protein 1 isoform X1 [K12562]
  CLTC (108533052): clathrin heavy chain 1 isoform X1 [K04646]
  PIP5K1A (108533237): phosphatidylinositol 4-phosphate 5-kinase type-1 alpha isoform X1 [K00889; EC 2.7.1.68]
  VPS45 (108533279): vacuolar protein sorting-associated protein 45 isoform X1 [K12479]
  CHMP4B (108533621): charged multivesicular body protein 4b [K12194]
  ITCH (108533724): E3 ubiquitin-protein ligase Itchy homolog isoform X1 [K05632; EC 2.3.2.26]
  PDGFRA (108533750): platelet-derived growth factor receptor alpha isoform X1 [K04363; EC 2.7.10.1]
  SNX3 (108533816): sorting nexin-3 [K17918]
  RAB35 (108534013): ras-related protein Rab-35 [K07876]
  KIF5C (108534025): kinesin heavy chain [K10396; EC 5.6.1.3]
  HGS (108534113): hepatocyte growth factor-regulated tyrosine kinase substrate isoform X1 [K12182]
  CHMP6 (108534138): charged multivesicular body protein 6 [K12195]
  CYTH1 (108534177): cytohesin-1 isoform X1 [K18441]
  MVB12A (108534283): LOW QUALITY PROTEIN: multivesicular body subunit 12A [K12186]
  GIT2 (108534367): ARF GTPase-activating protein GIT2 isoform X1 [K12487]
  WIPF2 (108534720): LOW QUALITY PROTEIN: WAS/WASL-interacting protein family member 2 [K19475]
  ZFYVE27 (108534759): protrudin isoform X1 [K19368]
  VPS35 (108534773): LOW QUALITY PROTEIN: vacuolar protein sorting-associated protein 35 [K18468]
  ARPC4 (108534812): actin-related protein 2/3 complex subunit 4 [K05755]
  ARFGAP1 (108535252): ADP-ribosylation factor GTPase-activating protein 1 [K12492]
  NEDD4 (108535312): E3 ubiquitin-protein ligase NEDD4 [K10591; EC 2.3.2.26]
  TRAF6 (108535559): TNF receptor-associated factor 6 isoform X1 [K03175; EC 2.3.2.27]
  AP2A1 (108535818): AP-2 complex subunit alpha-1 isoform X1 [K11824]
  108535938: LOW QUALITY PROTEIN: E3 ubiquitin-protein ligase Mdm2-like [K06643; EC 2.3.2.27]
  PRKCZ (108536030): protein kinase C zeta type isoform X1 [K18952; EC 2.7.11.13]
  SMURF2 (108536248): E3 ubiquitin-protein ligase SMURF2 [K04678; EC 2.3.2.26]
  VPS28 (108536605): vacuolar protein sorting-associated protein 28 homolog [K12184]
  108536648: stromal membrane-associated protein [K12486]
  ARF1 (108536791): ADP-ribosylation factor 1 [K07937]
  CHMP5 (108537392): charged multivesicular body protein 5 [K12198]
  SNX1 (108537490): sorting nexin-1 isoform X1 [K17917]
  RAB7A (108537507): ras-related protein Rab-7a [K07897; EC 3.6.5.2]
  SPG21 (108537546): maspardin [K19367]
  ARRB1 (108537632): beta-arrestin-1 isoform X1 [K04439]
  RAB4A (108537852): ras-related protein Rab-4A isoform X1 [K07879]
  CHMP7 (108537965): charged multivesicular body protein 7 [K15053]
  WASHC5 (108538082): WASH complex subunit strumpellin [K18464]
  ASAP3 (108538447): arf-GAP with SH3 domain, ANK repeat and PH domain-containing protein 3 [K12488]
  CDC42 (108538451): cell division control protein 42 homolog isoform X1 [K04393]
  108538516: vacuolar protein sorting-associated protein VTA1 [K12199]
  IGF1R (108538668): insulin-like growth factor 1 receptor isoform X1 [K05087; EC 2.7.10.1]
  108538908: SH3 domain-containing kinase-binding protein 1 [K12470]
  RUFY1 (108539465): RUN and FYVE domain-containing protein 1 isoform X1 [K12482]
  PARD6B (108539474): partitioning defective 6 homolog beta [K06093]
  CXCR4 (108539652): C-X-C chemokine receptor type 4 [K04189]
  CAPZA3 (108539744): F-actin-capping protein subunit alpha-3 [K10364]
  EHD2 (108540246): EH domain-containing protein 2 [K12469]
  PLD1 (108540404): phospholipase D1 [K01115; EC 3.1.4.4]
  ACTR2 (108540803): actin-related protein 2 isoform X1 [K17260]
  SH3GL2 (108540853): endophilin-A1 [K11247]
  VPS37B (108540920): vacuolar protein sorting-associated protein 37B isoform X1 [K12185]
  CHMP4A (108540933): LOW QUALITY PROTEIN: charged multivesicular body protein 4a [K12194]
  AGAP1 (108540973): arf-GAP with GTPase, ANK repeat and PH domain-containing protein 1 isoform X1 [K12491]
  NEDD4L (108541057): E3 ubiquitin-protein ligase NEDD4-like isoform X1 [K13305; EC 2.3.2.26]
  RAB11FIP4 (108541402): rab11 family-interacting protein 4 isoform X1 [K12485]
  AP2B1 (108541450): AP-2 complex subunit beta isoform X1 [K11825]
  ARAP2 (108541578): LOW QUALITY PROTEIN: arf-GAP with Rho-GAP domain, ANK repeat and PH domain-containing protein 2 [K18440]
  PSD4 (108541816): PH and SEC7 domain-containing protein 4 isoform X1 [K12494]
  ARPC2 (108541844): actin-related protein 2/3 complex subunit 2 [K05758]
  CXCR2 (108541855): C-X-C chemokine receptor type 2 [K05050]
  108541896: Arf-GAP with GTPase, ANK repeat and PH domain-containing protein 1/3/4/5/6/9/11 [K12491]
  EPN1 (108542516): epsin-1 isoform X1 [K12471]
  CLTA (108542567): clathrin light chain A isoform X1 [K04644]
  HSPA6 (108542584): LOW QUALITY PROTEIN: heat shock 70 kDa protein 6 [K03283]
  PIP5KL1 (108542739): phosphatidylinositol 4-phosphate 5-kinase-like protein 1 [K13712; EC 2.7.1.68]
  PDCD6IP (108542766): programmed cell death 6-interacting protein isoform X1 [K12200]
  EHD1 (108542981): EH domain-containing protein 1 isoform X1 [K12483]
  108543093: class I histocompatibility antigen, Gogo-B*0101 alpha chain-like [K06751]
  108543097: class I histocompatibility antigen, Gogo-B*0101 alpha chain-like isoform X1 [K06751]
  WASHC3 (108543136): WASH complex subunit CCDC53 isoform X1 [K18463]
  RAB8A (108543281): ras-related protein Rab-8A [K07901]
  EPS15L1 (108543284): epidermal growth factor receptor substrate 15-like 1 isoform X1 [K12472]
  HRAS (108543525): GTPase HRas isoform X1 [K02833]
  ARF4 (108543593): ADP-ribosylation factor 4 [K07939]
  ARAP1 (108543763): arf-GAP with Rho-GAP domain, ANK repeat and PH domain-containing protein 1 isoform X1 [K18439]
  FOLR2 (108543774): folate receptor beta [K13649]
  FOLR1 (108543775): folate receptor alpha [K13649]
  108543777: folate receptor gamma [K13649]
  ARF3 (108543926): ADP-ribosylation factor 3 [K07938]
  ACAP3 (108544204): arf-GAP with coiled-coil, ANK repeat and PH domain-containing protein 3 [K12489]
  WASHC4 (108544248): LOW QUALITY PROTEIN: WASH complex subunit 7 [K18465]
  EHD4 (108544347): EH domain-containing protein 4 [K12477]
  SNX5 (108544411): sorting nexin-5 [K17920]
  CBLB (108544485): E3 ubiquitin-protein ligase CBL-B isoform X1 [K22517; EC 2.3.2.27]
  ARPC3 (108544682): actin-related protein 2/3 complex subunit 3 [K05756]
  FGFR4 (108544759): LOW QUALITY PROTEIN: fibroblast growth factor receptor 4 [K05095; EC 2.7.10.1]
  GRK6 (108544772): G protein-coupled receptor kinase 6 isoform X1 [K08291; EC 2.7.11.16]
  CLTB (108544804): clathrin light chain B isoform X1 [K04645]
  USP8 (108544834): LOW QUALITY PROTEIN: ubiquitin carboxyl-terminal hydrolase 8 [K11839; EC 3.4.19.12]
  ARFGEF1 (108544897): LOW QUALITY PROTEIN: brefeldin A-inhibited guanine nucleotide-exchange protein 1 [K18442]
  VTA1 (108545006): LOW QUALITY PROTEIN: vacuolar protein sorting-associated protein VTA1 homolog [K12199]

Compounds on the reference map, across all species:
GDP; GTP; 1-Phosphatidyl-1D-myo-inositol 3-phosphate; 1-Phosphatidyl-D-myo-inositol 4,5-bisphosphate; Phosphatidylinositol-3,4,5-trisphosphate; 1-Phosphatidyl-1D-myo-inositol 3,5-bisphosphate

Related pathways:
  Cytokine-cytokine receptor interaction; Phosphatidylinositol signaling system; SNARE interactions in vesicular transport; Lysosome; TGF-beta signaling pathway
